Early growth response protein 1 (EGR1, UniProt Q29W20)

Organism: Bos taurus

Regulation:
[Phosphate:Mitogen-activated protein kinase 1] activates (+) [Phosphate:Early growth response protein 1:ELK1]
[Phosphate:Early growth response protein 1:ELK1] activates (+) Lutropin subunit beta
[Phosphate:Early growth response protein 1:ELK1] activates (+) Glycoprotein hormones alpha chain
[Phosphate:Early growth response protein 1:ELK1] activates (+) Follitropin subunit beta

Function:
Transcriptional regulator. Recognizes and binds to the DNA sequence 5'-GCG(T/G)GGGCG-3'(EGR-site) in the promoter region of target genes (By similarity). Binds double-stranded target DNA, irrespective of the cytosine methylation status (By similarity). Regulates the transcription of numerous target genes, and thereby plays an important role in regulating the response to growth factors, DNA damage, and ischemia. Plays a role in the regulation of cell survival, proliferation and cell death. Activates expression of p53/TP53 and TGFB1, and thereby helps prevent tumor formation. Required for normal progress through mitosis and normal proliferation of hepatocytes after partial hepatectomy. Mediates responses to ischemia and hypoxia; regulates the expression of proteins such as IL1B and CXCL2 that are involved in inflammatory processes and development of tissue damage after ischemia. Regulates biosynthesis of luteinizing hormone (LHB) in the pituitary (By similarity).